Pathway: Bacterial secretion system - Halomonas binhaiensis
KEGG pathway hbh03070
Organism: Halomonas binhaiensis (Prokaryotes > Bacteria > other Gammaproteobacteria > Halomonas)
Derived from the reference map by orthology, which does not show that the pathway is active here.
Class: Environmental Information Processing > Membrane transport

Gram-negative bacteria secrete a wide range of proteins whose functions include biogenesis of organelles, such as pilli and flagella, nutrient acquisition, virulence, and efflux of drugs and other toxins. Six distinct secretion systems have been shown to mediate protein export through the inner and outer membranes of Gram-negative bacteria. These pathways are highly conserved throughout the Gram-negative bacterial species. In Gram-positive bacteria, secreted proteins are commonly translocated across the single membrane by the Sec pathway or the two-arginine (Tat) pathway.

Genes
- sctJ (E4T21_14235): type III secretion inner membrane ring lipoprotein SctJ [K03222]
- sctR (E4T21_14265): type III secretion system export apparatus subunit SctR [K03226]
- sctV (E4T21_14200): type III secretion system export apparatus subunit SctV [K03230]
- E4T21_14250: FliI/YscN family ATPase [K03224; EC 7.4.2.8]
- secD (E4T21_17760): protein translocase subunit SecD [K03072]
- secF (E4T21_17765): protein translocase subunit SecF [K03074]
- secE (E4T21_01795): preprotein translocase subunit SecE [K03073]
- secG (E4T21_19000): preprotein translocase subunit SecG [K03075]
- secY (E4T21_01960): preprotein translocase subunit SecY [K03076]
- yajC (E4T21_17755): preprotein translocase subunit YajC [K03210]
- yidC (E4T21_20405): membrane protein insertase YidC [K03217]
- secA (E4T21_07245): preprotein translocase subunit SecA [K03070; EC 7.4.2.8]
- ftsY (E4T21_02765): signal recognition particle-docking protein FtsY [K03110]
- secB (E4T21_20215): protein-export chaperone SecB [K03071]
- ffh (E4T21_18520): signal recognition particle protein [K03106; EC 3.6.5.4]
- tatA (E4T21_03120): Sec-independent protein translocase subunit TatA [K03116]
- tatC (E4T21_03110): twin-arginine translocase subunit TatC [K03118]
- tssI (E4T21_08220): type VI secretion system tip protein VgrG [K11904]
- tssI (E4T21_09260): type VI secretion system tip protein VgrG [K11904]
- E4T21_11595: type VI secretion system tip protein VgrG [K11904]
- E4T21_14060: type VI secretion system tip protein VgrG [K11904]
- tssI (E4T21_14680): type VI secretion system tip protein VgrG [K11904]
- tssI (E4T21_16455): type VI secretion system tip protein VgrG [K11904]
- E4T21_08205: type VI secretion system tube protein Hcp [K11903]
- tssJ (E4T21_08175): type VI secretion system lipoprotein TssJ [K11906]
- E4T21_08190: ImcF-like protein [K11891]
- tssM (E4T21_08200): type VI secretion system membrane subunit TssM [K11891]
- icmH (E4T21_08185): type IVB secretion system protein IcmH/DotU [K11892]
- tssH (E4T21_08170): type VI secretion system ATPase TssH [K11907]
